A KEGG organism pathway
Organism: Mitsuaria sp. 7 (Prokaryotes > Bacteria > Betaproteobacteria > Roseateles)
The steps and any description are KEGG's general ones. This genome's genes are matched to them by orthology.

Reactions
* Chloroacetic acid => Glycolate. Chloroacetic acid + H2O <=> Glycolate + Hydrochloric acid (R05287, EC 3.8.1.3). Catalysed by haloacetate dehalogenase: ABE85_18565.
* trans-3-Chloro-2-propene-1-ol => trans-3-Chloroallyl aldehyde. trans-3-Chloro-2-propene-1-ol + NAD+ <=> trans-3-Chloroallyl aldehyde + NADH + H+ (R05233, EC 1.1.1.1). Catalysed by S-(hydroxymethyl)glutathione dehydrogenase / alcohol dehydrogenase: ABE85_06875.
* cis-3-Chloro-2-propene-1-ol => cis-3-Chloroallyl aldehyde. cis-3-Chloro-2-propene-1-ol + NAD+ <=> cis-3-Chloroallyl aldehyde + NADH + H+ (R05234, EC 1.1.1.1). Catalysed by S-(hydroxymethyl)glutathione dehydrogenase / alcohol dehydrogenase: ABE85_06875.

The pathway described above: Chloroalkane and chloroalkene degradation - Mitsuaria sp. 7
KEGG pathway miu00625
Class: Metabolism > Xenobiotics biodegradation and metabolism
